Multi-process regulation > UPR (Unfolded Protein Response) signalling > IRE1-bZIP60 pathway > transcription factor (bZIP60)
Quercus lobata, MapMan bin assignment (PLAZA 5.0)

Identifier: 27.11.1.2
Parent bin: Multi-process regulation > UPR (Unfolded Protein Response) signalling > IRE1-bZIP60 pathway

Genes assigned to this bin (1):
- BZIP60 (basic region/leucine zipper motif 60)
